D-ribose 5-phosphate biosynthesis in Methanothermobacter tenebrarum

Class: Carbohydrate biosynthesis. Proteins placed by automatic annotation (unreviewed entries).

Member: 5,6,7,8-tetrahydromethanopterin hydro-lyase (EC 4.2.1.147); 3-hexulose-6-phosphate synthase (EC 4.1.2.43). Genes: fae (DPC56_05715, A0A328PHK7)
  5,6,7,8-tetrahydromethanopterin + formaldehyde = 5,10-methylenetetrahydromethanopterin + H2O [RHEA:24678]
  D-ribulose 5-phosphate + formaldehyde = D-arabino-hex-3-ulose 6-phosphate [RHEA:25201]
